Organism: Desemzia incerta EGm139, genome GCF_030126965.1 (Bacilli); 3 of 27 orthologous groups of one pathway present.

- GspE, Type II secretion system/type IV pilus assembly ATPase GspE/PulE/PilB (COG2804): QNK01_RS07190 (WP_092479812.1, 351 aa)
- GspF, Type II secretion system/type IV pilus membrane platform protein GspF/PulF/PilC (COG1459): QNK01_RS07195 (WP_284028873.1, 317 aa)
- GspO, Type II secretion system/type IV prepilin peptidase GspO/PulO/PilD (COG1989): QNK01_RS03110 (WP_284029839.1, 254 aa)
Not found in this genome: EpsS (COG6003), FimT (COG4970), GspC (COG3031), GspD (COG1450), GspL (COG4972), GspM (COG3166), GspN (COG6001), GspO (COG2165), GspS (COG6002), ComE (COG4796), PulJ (COG4795), PilO (COG3167), FimV (COG3170), PilA (COG4969), PilE (COG4968), PilF (COG3063), PilJ (COG6004), PilT (COG2805), PilV (COG4967), PilW (COG4966), PilX (COG4726), PilY1 (COG3419), PilX2 (COG6006), PilY2 (COG6005)

Pathway or system: Type II secretion/Type IV pili.
